MapMan bin: Protein biosynthesis > organelle machinery > plastidial ribosome biogenesis > large ribosomal subunit proteome > component uL29c
Species: Zea mays
Database: MapMan bin assignment (MapMan store resource 537)
Identifier: 17.6.2.2.25
Parent bin: Protein biosynthesis > organelle machinery > plastidial ribosome biogenesis > large ribosomal subunit proteome

Genes assigned to this bin (4):
LOC100284301, LOC103628787, LOC109941689, LOC541790
